A KEGG organism pathway
Organism: Microbulbifer hydrolyticus (Prokaryotes > Bacteria > other Gammaproteobacteria > Microbulbifer)
Genes are placed on KEGG's reference pathway by orthology. The organism may not use every step.

## Reactions
Phosphatidylcholine <=> Arachidonate. Phosphatidylcholine + H2O <=> 1-Acyl-sn-glycero-3-phosphocholine + Arachidonate (R01317, EC 3.1.1.4). Catalysed by phospholipase A1/A2: GTQ55_11665, GTQ55_12780.
Leukotriene A4 => Leukotriene B4. Leukotriene A4 + H2O <=> Leukotriene B4 (R03057, EC 3.3.2.6). Catalysed by leukotriene-A4 hydrolase: GTQ55_02005.

This pathway is Arachidonic acid metabolism - Microbulbifer hydrolyticus.
KEGG pathway mhyd00590
Class: Metabolism > Lipid metabolism
